Oxidative Phosphorylation in Idiomarina woesei DSM 27808
Subsystem of EMBL GEMs Idiomarina woesei DSM 27808, a genome-scale metabolic model of Idiomarina woesei DSM 27808. It holds 16 reactions and 23 genes.
The model file names no subsystems; reactions are grouped by the subsystem or pathway that their identifiers have in BiGG, VMH, KEGG or MetaCyc, so a group may be only a fragment of its pathway.

1. Cytochrome oxidase bd (ubiquinol-8: 2 protons) (periplasm)
   2 H+ [cytosol] + 0.5 O2 [cytosol] + Ubiquinol-8 [cytosol] → H2O [cytosol] + Ubiquinone-8 [cytosol] + 2 H+ [periplasm]
   Genes: WP_055439405.1 and WP_055439406.1

2. Glucose dehydrogenase (ubiquinone-8 as acceptor) (periplasm)
   Ubiquinone-8 [cytosol] + D-Glucose [periplasm] + H2O [periplasm] → Ubiquinol-8 [cytosol] + D-Gluconate [periplasm] + H+ [periplasm]
   Genes: WP_055439965.1

3. NADH dehydrogenase (menaquinone-8 & 0 protons)
   H+ + Menaquinone 8 + NADH → Menaquinol 8 + NAD+  (cytosol)
   Genes: WP_055438775.1 or WP_055438980.1

4. NADH dehydrogenase (ubiquinone-8 )
   H+ + NADH + Ubiquinone-8 → NAD+ + Ubiquinol-8  (cytosol)
   Genes: WP_055438980.1

5. NADPH Quinone Reductase (Ubiquinone-8)
   H+ + NADPH + Ubiquinone-8 → NADP+ + Ubiquinol-8  (cytosol)
   Genes: WP_055437876.1

6. NADPH Quinone Reductase (Menaquinone-8)
   H+ + Menaquinone 8 + NADPH → Menaquinol 8 + NADP+  (cytosol)
   Genes: WP_055438775.1

7. NAD transhydrogenase, EC 1.6.1.3
   NAD+ + NADPH → NADH + NADP+  (cytosol)
   Genes: WP_055439715.1

8. QRr
   H+ + NADPH + Ubiquinone → NADP+ + Ubiquinol  (cytosol)
   Genes: WP_055438506.1

9. Succinate dehyrdogenase
   FADH2 + Ubiquinone-8 → FAD + Ubiquinol-8  (cytosol)
   Genes: WP_055438742.1 and WP_055438743.1 and WP_055438744.1 and WP_055438745.1

10. Succinate dehydrogenase (irreversible)
   Ubiquinone-8 + Succinate → Fumarate + Ubiquinol-8  (cytosol)
   Genes: WP_055438742.1 and WP_055438743.1 and WP_055438744.1 and WP_055438745.1

11. Thioredoxin reductase (NADPH), EC 1.8.1.9
   H+ + NADPH + Oxidized thioredoxin → NADP+ + Reduced thioredoxin  (cytosol)
   Genes: WP_055437893.1 or WP_055438824.1 or WP_055439078.1 or (WP_055437893.1 and WP_055438824.1) or (WP_055437893.1 and WP_055438940.1)

12. CYO1b
   0.5 O2 + 2 Ferrocytochrome c C42H53FeN8O6S2 → H2O + 2 Ferricytochrome c  (cytosol)
   Genes: WP_055439743.1 and WP_055439744.1 and WP_055439745.1 and WP_082432556.1

13. CYO1 KT
   2 H+ [cytosol] + Ubiquinol-8 [cytosol] + 2 Ferricytochrome c [cytosol] → Ubiquinone-8 [cytosol] + 2 H+ [periplasm] + 2 Ferrocytochrome c C42H53FeN8O6S2 [cytosol]
   Genes: WP_055439307.1 and WP_055439308.1 and WP_055439309.1

14. Dimethyl sulfoxide reductase (Demethylmenaquinol 8) (periplasm)
   2-Demethylmenaquinol 8 [cytosol] + Dimethyl sulfoxide [periplasm] → 2-Demethylmenaquinone 8 [cytosol] + Dimethyl sulfide [periplasm] + H2O [periplasm]

15. NADH dehydrogenase (demethylmenaquinone-8 & 0 protons)
   2-Demethylmenaquinone 8 + H+ + NADH → 2-Demethylmenaquinol 8 + NAD+  (cytosol)
   Genes: WP_055438980.1

16. Trimethylamine N-oxide reductase (demethylmenaquinol 8) (periplasm)
   2-Demethylmenaquinol 8 [cytosol] + H+ [periplasm] + Trimethylamine N-oxide [periplasm] → 2-Demethylmenaquinone 8 [cytosol] + H2O [periplasm] + Trimethylamine [periplasm]

Genes: WP_055439743.1, WP_055439744.1, WP_055439745.1, WP_082432556.1, WP_055439307.1, WP_055439308.1, WP_055439309.1, WP_055439405.1, WP_055439406.1, WP_055439965.1, WP_055438775.1, WP_055438980.1, WP_055437876.1, WP_055439715.1, WP_055438506.1, WP_055438742.1, WP_055438743.1, WP_055438744.1, WP_055438745.1, WP_055437893.1, WP_055438824.1, WP_055439078.1, WP_055438940.1